Organism: Janthinobacterium psychrotolerans. Proteins placed by automatic annotation (unreviewed entries).

Other members. Genes: ASR47_101814 (A0A1A7C6G0), ASR47_10214 (A0A1A7C991)

Pathway: siroheme biosynthesis (porphyrin-containing compound metabolism) in Janthinobacterium psychrotolerans.
